TRNA-queuosine biosynthesis in Leuconostoc carnosum JB16

Class: tRNA modification. Proteins placed by automatic annotation (unreviewed entries).

Member: tRNA-guanosine(34) preQ1 transglycosylase (EC 2.4.2.29). Genes: tgt (C270_06165, K0DEQ0)
  7-aminomethyl-7-carbaguanine + guanosine(34) in tRNA = 7-aminomethyl-7-carbaguanosine(34) in tRNA + guanine [RHEA:24104]
Member: S-adenosylmethionine:tRNA ribosyltransferase-isomerase (EC 2.4.99.17). Genes: queA (C270_02560, K0D9C8)
  7-aminomethyl-7-carbaguanosine(34) in tRNA + S-adenosyl-L-methionine = epoxyqueuosine(34) in tRNA + adenine + L-methionine + 2 H(+) [RHEA:32155]
